Pyruvate metabolism - Halobacillus salinarum
KEGG pathway hsan00620
Organism: Halobacillus salinarum (Prokaryotes > Bacteria > Bacilli > Halobacillus)
Derived from the reference map by orthology, which does not show that the pathway is active here.
Class: Metabolism > Carbohydrate metabolism

Pyruvate oxidation, pyruvate => acetyl-CoA (module M00307, complete in this genome)
(1) Pyruvate + Thiamin diphosphate => 2-(alpha-Hydroxyethyl)thiamine diphosphate. Pyruvate + Thiamin diphosphate <=> 2-(alpha-Hydroxyethyl)thiamine diphosphate + CO2 (R00014, EC 1.2.4.1). Catalysed by pyruvate dehydrogenase E1 component subunit alpha: pdhA (MUN89_14770); pyruvate dehydrogenase E1 component subunit beta: MUN89_08185, MUN89_14765.
(2) 2-(alpha-Hydroxyethyl)thiamine diphosphate + Enzyme N6-(lipoyl)lysine <=> [Dihydrolipoyllysine-residue acetyltransferase] S-acetyldihydrolipoyllysine + Thiamin diphosphate (R03270, EC 1.2.4.1). Catalysed by pyruvate dehydrogenase E1 component subunit alpha: pdhA; pyruvate dehydrogenase E1 component subunit beta: MUN89_08185, MUN89_14765.
(3) [Dihydrolipoyllysine-residue acetyltransferase] S-acetyldihydrolipoyllysine <=> Acetyl-CoA + Enzyme N6-(dihydrolipoyl)lysine. Acetyl-CoA + Enzyme N6-(dihydrolipoyl)lysine <=> CoA + [Dihydrolipoyllysine-residue acetyltransferase] S-acetyldihydrolipoyllysine (R02569, EC 2.3.1.12). Catalysed by pyruvate dehydrogenase E2 component (dihydrolipoyllysine-residue acetyltransferase): MUN89_14760.
  Alternative to steps 1-3: Pyruvate => Acetyl-CoA. Pyruvate + CoA + NAD+ <=> Acetyl-CoA + CO2 + NADH + H+ (R00209, EC 1.2.1.104). Catalysed by pyruvate dehydrogenase E1 component subunit alpha: pdhA; pyruvate dehydrogenase E1 component subunit beta: MUN89_08185, MUN89_14765; dihydrolipoyl dehydrogenase: lpdA (MUN89_11360), lpdA (MUN89_14755); pyruvate dehydrogenase E2 component (dihydrolipoyllysine-residue acetyltransferase): MUN89_14760.
(4) Enzyme N6-(dihydrolipoyl)lysine <=> Enzyme N6-(lipoyl)lysine. Enzyme N6-(dihydrolipoyl)lysine + NAD+ <=> Enzyme N6-(lipoyl)lysine + NADH + H+ (R07618, EC 1.8.1.4). Catalysed by dihydrolipoyl dehydrogenase: lpdA.

Phosphate acetyltransferase-acetate kinase pathway, acetyl-CoA => acetate (module M00579, complete in this genome)
(1) Acetyl-CoA <=> Acetyl phosphate. Acetyl-CoA + Orthophosphate <=> CoA + Acetyl phosphate (R00230, EC 2.3.1.8). Catalysed by phosphate acetyltransferase: pta (MUN89_04915).
(2) Acetyl phosphate <=> Acetate. ATP + Acetate <=> ADP + Acetyl phosphate (R00315, EC 2.7.2.1). Catalysed by acetate kinase: MUN89_09645.

CAM (Crassulacean acid metabolism), dark (module M00168, complete in this genome)
(1) Phosphoenolpyruvate + CO2 => Oxaloacetate. Orthophosphate + Oxaloacetate <=> H2O + Phosphoenolpyruvate + CO2 (R00345, EC 4.1.1.31). Catalysed by phosphoenolpyruvate carboxylase: ppc (MUN89_12375).
(2) Oxaloacetate <=> (S)-Malate. (S)-Malate + NAD+ <=> Oxaloacetate + NADH + H+ (R00342, EC 1.1.1.37). Catalysed by malate dehydrogenase: mdh (MUN89_09785).

Further reactions
  Pyruvate <=> Phosphoenolpyruvate. ATP + Pyruvate + Orthophosphate <=> AMP + Phosphoenolpyruvate + Diphosphate (R00206, EC 2.7.9.1). Catalysed by pyruvate, orthophosphate dikinase: ppdK (MUN89_20930).
  Phosphoenolpyruvate => Pyruvate. ATP + Pyruvate <=> ADP + Phosphoenolpyruvate (R00200, EC 2.7.1.40). Catalysed by pyruvate kinase: pyk (MUN89_09760).
  Pyruvate => Acetyl phosphate. Pyruvate + Orthophosphate + Oxygen <=> Acetyl phosphate + Hydrogen peroxide + CO2 (R00207, EC 1.2.3.3). Catalysed by pyruvate oxidase: MUN89_14800.
  Acetyl phosphate => Acetate. Acetyl phosphate + H2O <=> Acetate + Orthophosphate (R00317, EC 3.6.1.7). Catalysed by acylphosphatase: MUN89_12540.
  Acetate <=> Acetyl adenylate. ATP + Acetate <=> Diphosphate + Acetyl adenylate (R00316, EC 6.2.1.1). Catalysed by acetyl-CoA synthetase: acsA (MUN89_01725), MUN89_13320, MUN89_18400.
  Acetyl adenylate <=> Acetyl-CoA. Acetyl adenylate + CoA <=> AMP + Acetyl-CoA (R00236, EC 6.2.1.1). Catalysed by acetyl-CoA synthetase: acsA, MUN89_13320, MUN89_18400.
  Acetyl-CoA => Acetoacetyl-CoA. 2 Acetyl-CoA <=> CoA + Acetoacetyl-CoA (R00238, EC 2.3.1.9). Catalysed by acetyl-CoA C-acetyltransferase: MUN89_03580, MUN89_05020.
  Acetyl-CoA => (S)-Malate. (S)-Malate + CoA <=> Acetyl-CoA + H2O + Glyoxylate (R00472, EC 2.3.3.9). Catalysed by malate synthase: aceB (MUN89_08785).
  (S)-Malate <=> Pyruvate. (S)-Malate + NAD+ <=> Pyruvate + CO2 + NADH + H+ (R00214, EC 1.1.1.38). Catalysed by malate dehydrogenase (oxaloacetate-decarboxylating): MUN89_09735.
  Pyruvate => Oxaloacetate. ATP + Pyruvate + HCO3- <=> ADP + Orthophosphate + Oxaloacetate (R00344, EC 6.4.1.1). Catalysed by pyruvate carboxylase: pyc (MUN89_14645).
  Acetate <=> Acetyl-CoA. Succinyl-CoA + Acetate <=> Acetyl-CoA + Succinate (R10343, EC 2.8.3.18). Catalysed by succinyl-CoA:acetate CoA-transferase: MUN89_15525.
  Acetyl-CoA => Malonyl-CoA. ATP + Acetyl-CoA + HCO3- <=> ADP + Orthophosphate + Malonyl-CoA (R00742, EC 6.4.1.2). Catalysed by acetyl-CoA carboxylase, biotin carboxylase subunit: accC (MUN89_11255), MUN89_13345; acetyl-CoA carboxylase carboxyl transferase subunit alpha: accA (MUN89_09750); acetyl-CoA carboxylase carboxyl transferase subunit beta: accD (MUN89_09745); acetyl-CoA carboxylase biotin carboxyl carrier protein: MUN89_13340.
  Acetyl-CoA => alpha-Isopropylmalate. alpha-Isopropylmalate + CoA <=> Acetyl-CoA + 3-Methyl-2-oxobutanoic acid + H2O (R01213, EC 2.3.3.13). Catalysed by 2-isopropylmalate synthase: MUN89_15390.
  (R)-Lactate => Pyruvate. (R)-Lactate + 2 Ferricytochrome c <=> Pyruvate + 2 Ferrocytochrome c + 2 H+ (R00197, EC 1.1.2.4). Catalysed by D-lactate dehydrogenase (cytochrome): MUN89_05750.
  Oxaloacetate <=> Phosphoenolpyruvate. ATP + Oxaloacetate <=> ADP + Phosphoenolpyruvate + CO2 (R00341, EC 4.1.1.49). Catalysed by phosphoenolpyruvate carboxykinase (ATP): pckA (MUN89_09305).
  Phosphoenolpyruvate => Pyruvate. Nucleoside triphosphate + Pyruvate <=> NDP + Phosphoenolpyruvate (R02320, EC 2.7.1.40). Catalysed by pyruvate kinase: pyk.
  (S)-Malate <=> Fumarate. (S)-Malate <=> Fumarate + H2O (R01082, EC 4.2.1.2). Catalysed by fumarate hydratase, class II: fumC (MUN89_16680).
  (S)-Malate <=> Oxaloacetate. (S)-Malate + FAD <=> Oxaloacetate + FADH2 (R01257, EC 1.1.5.4). Catalysed by malate dehydrogenase (quinone): MUN89_02540.
  (S)-Lactate => Acetate. (S)-Lactate + Oxygen <=> Acetate + CO2 + H2O (R00319, EC 1.13.12.4). Catalysed by lactate 2-monooxygenase: MUN89_02340.
  (S)-Lactate <=> Pyruvate. (S)-Lactate + NAD+ <=> Pyruvate + NADH + H+ (R00703, EC 1.1.1.27). Catalysed by L-lactate dehydrogenase: MUN89_11005.
  Acetaldehyde <=> Acetate. Acetaldehyde + NAD+ + H2O <=> Acetate + NADH + H+ (R00710, EC 1.2.1.3). Catalysed by aldehyde dehydrogenase (NAD+): MUN89_11635.
  Acetaldehyde <=> Acetate. Acetaldehyde + NADP+ + H2O <=> Acetate + NADPH + H+ (R00711, EC 1.2.1.-). Catalysed by aldehyde dehydrogenase: MUN89_04255.
  Ethanol <=> Acetaldehyde. Ethanol + NAD+ <=> Acetaldehyde + NADH + H+ (R00754, EC 1.1.1.1). Catalysed by S-(hydroxymethyl)glutathione dehydrogenase / alcohol dehydrogenase: MUN89_19425, MUN89_20845.
  (R)-S-Lactoylglutathione => (R)-Lactate. (R)-S-Lactoylglutathione + H2O <=> Glutathione + (R)-Lactate (R01736, EC 3.1.2.6). Catalysed by hydroxyacylglutathione hydrolase: MUN89_11065.
  Methylglyoxal => Pyruvate. Methylglyoxal + NAD+ + H2O <=> Pyruvate + NADH + H+ (R00203, EC 1.2.1.22). Catalysed by lactaldehyde dehydrogenase / glycolaldehyde dehydrogenase: aldA (MUN89_01740), aldA (MUN89_20965).
  Methylglyoxal <=> (S)-Lactaldehyde. (S)-Lactaldehyde + NADP+ <=> Methylglyoxal + NADPH + H+ (R02260, EC 1.1.1.283). Catalysed by methylglyoxal/glyoxal reductase: MUN89_13030, MUN89_17050.
  (S)-Lactaldehyde => (S)-Lactate. (S)-Lactaldehyde + NAD+ + H2O <=> (S)-Lactate + NADH + H+ (R01446, EC 1.2.1.22). Catalysed by lactaldehyde dehydrogenase / glycolaldehyde dehydrogenase: aldA.
  (R)-S-Lactoylglutathione <=> Methylglyoxal. (R)-S-Lactoylglutathione <=> Glutathione + Methylglyoxal (R02530, EC 4.4.1.5). Catalysed by lactoylglutathione lyase: MUN89_20655.

Compounds on the reference map, across all species
Pyruvate; Acetyl-CoA; Acetate; Oxaloacetate; Succinate; Formate; Thiamin diphosphate; Phosphoenolpyruvate; Malonyl-CoA; Acetaldehyde; Fumarate; (S)-Malate; (S)-Lactate; Acetyl phosphate; (R)-Lactate; Acetoacetyl-CoA; (S)-Lactaldehyde; Ethanol; Methylglyoxal; (R)-Lactaldehyde; (R)-2-Hydroxybutane-1,2,4-tricarboxylate; (R)-2-Ethylmalate; alpha-Isopropylmalate; Acetylenedicarboxylate; (R)-S-Lactoylglutathione; 2-Hydroxyethylenedicarboxylate; 2-(alpha-Hydroxyethyl)thiamine diphosphate; Acetyl adenylate; 2-Propylmalate; Enzyme N6-(lipoyl)lysine; Enzyme N6-(dihydrolipoyl)lysine; [Dihydrolipoyllysine-residue acetyltransferase] S-acetyldihydrolipoyllysine

Modules complete in this genome
  Phosphate acetyltransferase-acetate kinase pathway, acetyl-CoA => acetate (M00579)
  CAM (Crassulacean acid metabolism), dark (M00168)
  Pyruvate oxidation, pyruvate => acetyl-CoA (M00307)

Related pathways
  Glycolysis / Gluconeogenesis; Citrate cycle (TCA cycle); Fatty acid biosynthesis; Alanine, aspartate and glutamate metabolism; Glycine, serine and threonine metabolism; Valine, leucine and isoleucine biosynthesis; Lysine biosynthesis; Glyoxylate and dicarboxylate metabolism; Propanoate metabolism; Butanoate metabolism; Nicotinate and nicotinamide metabolism; Biosynthesis of enediyne antibiotics
